MapMan bin: RNA biosynthesis > RNA polymerase II-dependent transcription > pre-initiation complex > TATA box-binding protein (TBP) regulation > NC2 regulator complex > beta component
Species: Galdieria sulphuraria
Database: MapMan bin assignment (Mercator4 X4, Ensembl Plants 39)
Identifier: 15.3.2.7.1.2
Parent bin: RNA biosynthesis > RNA polymerase II-dependent transcription > pre-initiation complex > TATA box-binding protein (TBP) regulation > NC2 regulator complex

Genes assigned to this bin (1):
- Gasu_58180 (uncharacterized protein)
